Cell wall organisation > hemicellulose > arabinogalactan
Punica granatum, MapMan bin assignment (PLAZA 5.0)

Identifier: 21.2.5
Parent bin: Cell wall organisation > hemicellulose
Child terms with annotated genes: Cell wall organisation > hemicellulose > arabinogalactan > biosynthesis (13); Cell wall organisation > hemicellulose > arabinogalactan > modification (2)

Cell wall organisation > hemicellulose > arabinogalactan > biosynthesis (13):
- PGR004G0571
- PGR142G1488
- PGR042G0544
- PGR083G2845
- PGR031G2699
- PGR042G1936
- PGR102G0011
- PGR102G1012
- PGR031G0011
- PGR083G0057
- PGR042G1098
- PGR031G2256
- PGR044G0479

Cell wall organisation > hemicellulose > arabinogalactan > modification (2):
- PGR004G2146
- PGR102G3082
